# GCN1
Organism: Homo sapiens

Predicted complexes listed under this subunit:
VAC14, GCN1 [hu.MAP]
GCN1, SIRAL1 [hu.MAP3]
DNAAF5, GCN1, XPO7 [hu.MAP]
PDCD6, NDUFA5, INF2, GCN1 [Havugimana2012]
CTNND1, CDH1, LRPPRC, GCN1, SLIRP, SFXN1 [hu.MAP2]